Non-phosphorylated Entner-Doudoroff pathway in Desulfopila IMCC35008

Genome GCF_010646885.2 (Thermodesulfobacteriota); 8 of 11 orthologous groups present.

- Gdh, Glucose 1-dehydrogenase (COG1063; EC 1.1.1.47): GA520_RS23050 (WP_240910022.1, 347 aa)
- GntK, Gluconate kinase (COG3265; EC 2.7.1.12): GA520_RS24810 (WP_163336094.1, 168 aa)
- GntF, Gluconate kinase (COG1070; EC 2.7.1.12): GA520_RS20410 (WP_163337431.1, 500 aa)
- Gad, Gluconate dehydratase (COG4948; EC 4.2.1.39): GA520_RS06625 (WP_163338987.1, 387 aa), GA520_RS22720 (WP_163335712.1, 356 aa), GA520_RS24785 (WP_163336089.1, 382 aa)
- CutA, Glyceraldehyde dehydrogenase large chain (COG1529; EC 1.2.99.8): GA520_RS21895 (WP_163340611.1, 769 aa)
- CutB, Glyceraldehyde dehydrogenase medium chain (COG1319; EC 1.2.99.8): GA520_RS21885 (WP_163340607.1, 263 aa)
- CutC, Glyceraldehyde dehydrogenase small chain (COG2080; EC 1.2.99.8): GA520_RS07035 (WP_163339430.1, 88 aa), GA520_RS21890 (WP_163340609.1, 149 aa)
- GarK, Glycerate 2-kinase (COG1929; EC 2.7.1.165): GA520_RS22395 (WP_163335650.1, 378 aa)
Not found in this genome: Gld (COG2303), Gnl (COG3386), GckA (COG2379)
